Pathway: MAPK signaling pathway - plant - Eutrema salsugineum (saltwater cress)
KEGG pathway eus04016
Organism: Eutrema salsugineum (saltwater cress) (Eukaryotes > Plants > Eudicots > Mustard family)
Genes are placed on KEGG's reference pathway by orthology. The organism may not use every step.
Class: Environmental Information Processing > Signal transduction

[Interactions and regulation (reference wiring, genes placed by orthology)]
* The complex of EUTSA_v10000746mg [FLS2] + EUTSA_v10024694mg [BAK1] indirectly activates EUTSA_v10028523mg [MEKK1].
* EUTSA_v10028523mg [MEKK1] activates EUTSA_v10025480mg [MEK1]/EUTSA_v10025531mg [MKK2] by phosphorylation.
* EUTSA_v10025480mg [MEK1]/EUTSA_v10025531mg [MKK2] activates EUTSA_v10001502mg [MPK4]/EUTSA_v10028737mg [MPK4]/EUTSA_v10028738mg [MPK4] by phosphorylation.
* EUTSA_v10001502mg [MPK4]/EUTSA_v10028737mg [MPK4]/EUTSA_v10028738mg [MPK4] activates EUTSA_v10021464mg [MKS1] by phosphorylation.
* EUTSA_v10021464mg [MKS1] activates EUTSA_v10016542mg [WRKY33].
* The complex of EUTSA_v10028523mg [MEKK1] + EUTSA_v10000746mg [FLS2] + EUTSA_v10024694mg [BAK1] indirectly activates EUTSA_v10028523mg [MEKK1].
* EUTSA_v10011588mg [MKK4_5]/EUTSA_v10021025mg [MKK4_5] activates EUTSA_v10028523mg [MEKK1] and EUTSA_v10002582mg [MPK3]/EUTSA_v10001439mg [MPK6]/EUTSA_v10006460mg [MPK6] by phosphorylation.
* EUTSA_v10002582mg [MPK3]/EUTSA_v10001439mg [MPK6]/EUTSA_v10006460mg [MPK6] activates EUTSA_v10011634mg [VIP1] and EUTSA_v10005927mg [ACS1_2_6]/EUTSA_v10007457mg [ACS1_2_6]/EUTSA_v10028605mg [ACS1_2_6] by phosphorylation.
* EUTSA_v10002582mg [MPK3]/EUTSA_v10001439mg [MPK6]/EUTSA_v10006460mg [MPK6] indirectly activates EUTSA_v10028843mg [WRKY22]/EUTSA_v10025799mg [WRKY29].
* EUTSA_v10028843mg [WRKY22]/EUTSA_v10025799mg [WRKY29] induces expression of EUTSA_v10023115mg [FRK1].
* EUTSA_v10011634mg [VIP1] induces expression of EUTSA_v10002107mg [PR1] group (EUTSA_v10002107mg [PR1], EUTSA_v10002159mg [PR1], EUTSA_v10011955mg [PR1], EUTSA_v10015461mg [PR1], EUTSA_v10022205mg [PR1], EUTSA_v10022888mg [PR1], EUTSA_v10022890mg [PR1], EUTSA_v10024051mg [PR1], EUTSA_v10026438mg [PR1], EUTSA_v10027251mg [PR1], EUTSA_v10027447mg [PR1]).
* EUTSA_v10002544mg [OXI1] indirectly activates EUTSA_v10004851mg [ndk] group (EUTSA_v10004851mg [ndk], EUTSA_v10009021mg [ndk], EUTSA_v10028863mg [ndk], EUTSA_v10029044mg [ndk]), EUTSA_v10002582mg [MPK3]/EUTSA_v10001439mg [MPK6]/EUTSA_v10006460mg [MPK6] and EUTSA_v10006999mg [ANP1]/EUTSA_v10020261mg [ANP1]/EUTSA_v10023309mg [ANP1].
* EUTSA_v10006999mg [ANP1]/EUTSA_v10020261mg [ANP1]/EUTSA_v10023309mg [ANP1] activates EUTSA_v10011588mg [MKK4_5]/EUTSA_v10021025mg [MKK4_5] by phosphorylation.
* EUTSA_v10002582mg [MPK3]/EUTSA_v10001439mg [MPK6]/EUTSA_v10006460mg [MPK6] indirectly activates EUTSA_v10016764mg [WRKY25].
* EUTSA_v10004851mg [ndk] group activates EUTSA_v10002582mg [MPK3]/EUTSA_v10001439mg [MPK6]/EUTSA_v10006460mg [MPK6] by phosphorylation.
* EUTSA_v10002087mg [TMEM222]/EUTSA_v10010695mg [TMEM222] activates EUTSA_v10001362mg [ETR] group (EUTSA_v10001362mg [ETR], EUTSA_v10007018mg [ETR], EUTSA_v10018186mg [ETR], EUTSA_v10020114mg [ETR], EUTSA_v10020124mg [ETR]).
* EUTSA_v10001362mg [ETR] group activates EUTSA_v10012708mg [CTR1].
* EUTSA_v10012708mg [CTR1] indirectly inhibits EUTSA_v10012456mg [EIN2].
* EUTSA_v10012708mg [CTR1] inhibits EUTSA_v10019452mg [MKK9] by phosphorylation.
* EUTSA_v10019452mg [MKK9] activates EUTSA_v10002582mg [MPK3]/EUTSA_v10001439mg [MPK6]/EUTSA_v10006460mg [MPK6] by phosphorylation.
* EUTSA_v10002582mg [MPK3]/EUTSA_v10001439mg [MPK6]/EUTSA_v10006460mg [MPK6] activates EUTSA_v10001938mg [EIN3] group (EUTSA_v10001938mg [EIN3], EUTSA_v10005551mg [EIN3], EUTSA_v10013166mg [EIN3], EUTSA_v10015634mg [EIN3], EUTSA_v10018327mg [EIN3], EUTSA_v10020292mg [EIN3]) by phosphorylation.
* EUTSA_v10001938mg [EIN3] group induces expression of EUTSA_v10008518mg [ERF1]/EUTSA_v10022374mg [ERF1].
* EUTSA_v10008518mg [ERF1]/EUTSA_v10022374mg [ERF1] induces expression of EUTSA_v10000662mg [PDF1.2] group (EUTSA_v10000662mg [PDF1.2], EUTSA_v10019394mg [PDF1.2], EUTSA_v10019395mg [PDF1.2], EUTSA_v10019396mg [PDF1.2], EUTSA_v10019397mg [PDF1.2], EUTSA_v10019398mg [PDF1.2], EUTSA_v10019399mg [PDF1.2]) and EUTSA_v10021149mg [CHIB].
* EUTSA_v10027723mg [MKK3] activates EUTSA_v10023530mg [MPK1_2]/EUTSA_v10025533mg [MPK7_14] by phosphorylation.
* EUTSA_v10023530mg [MPK1_2]/EUTSA_v10025533mg [MPK7_14] indirectly induces expression of EUTSA_v10002107mg [PR1] group.
* EUTSA_v10027723mg [MKK3] activates EUTSA_v10001439mg [MPK6]/EUTSA_v10006460mg [MPK6] by phosphorylation.
* EUTSA_v10001439mg [MPK6]/EUTSA_v10006460mg [MPK6] inhibits EUTSA_v10007075mg [MYC2] by phosphorylation.
* EUTSA_v10007075mg [MYC2] represses expression of EUTSA_v10000662mg [PDF1.2] group and EUTSA_v10021149mg [CHIB].
* EUTSA_v10023239mg [XRN4] indirectly inhibits EUTSA_v10000087mg [EBF1_2]/EUTSA_v10003828mg [EBF1_2].
* EUTSA_v10000087mg [EBF1_2]/EUTSA_v10003828mg [EBF1_2] inhibits EUTSA_v10001938mg [EIN3] group by ubiquitination.
* EUTSA_v10001020mg [PYL] group (EUTSA_v10001020mg [PYL], EUTSA_v10001220mg [PYL], EUTSA_v10002167mg [PYL], EUTSA_v10006254mg [PYL], EUTSA_v10008854mg [PYL], EUTSA_v10014719mg [PYL], EUTSA_v10014777mg [PYL], EUTSA_v10017534mg [PYL], EUTSA_v10017727mg [PYL], EUTSA_v10019704mg [PYL], EUTSA_v10026310mg [PYL], EUTSA_v10026898mg [PYL], EUTSA_v10028988mg [PYL]) inhibits EUTSA_v10007386mg [PP2C] group (EUTSA_v10007386mg [PP2C], EUTSA_v10007705mg [PP2C], EUTSA_v10013567mg [PP2C], EUTSA_v10013611mg [PP2C], EUTSA_v10015875mg [PP2C], EUTSA_v10017797mg [PP2C], EUTSA_v10018441mg [PP2C], EUTSA_v10020827mg [PP2C], EUTSA_v10025224mg [PP2C]).
* EUTSA_v10007386mg [PP2C] group inhibits EUTSA_v10000225mg [SNRK2] group (EUTSA_v10000225mg [SNRK2], EUTSA_v10004469mg [SNRK2], EUTSA_v10004481mg [SNRK2], EUTSA_v10007985mg [SNRK2], EUTSA_v10010481mg [SNRK2], EUTSA_v10013967mg [SNRK2], EUTSA_v10018818mg [SNRK2], EUTSA_v10023544mg [SNRK2], EUTSA_v10025616mg [SNRK2], EUTSA_v10025907mg [SNRK2]) by dephosphorylation.
* EUTSA_v10000225mg [SNRK2] group indirectly activates EUTSA_v10008116mg [MAPKKK17_18]/EUTSA_v10016838mg [MAPKKK17_18].
* EUTSA_v10008116mg [MAPKKK17_18]/EUTSA_v10016838mg [MAPKKK17_18] activates EUTSA_v10027723mg [MKK3].
* EUTSA_v10028523mg [MEKK1] activates EUTSA_v10025531mg [MKK2] by phosphorylation.
* EUTSA_v10025531mg [MKK2] activates EUTSA_v10001502mg [MPK4] group (EUTSA_v10001502mg [MPK4], EUTSA_v10028737mg [MPK4], EUTSA_v10028738mg [MPK4], EUTSA_v10001439mg [MPK6], EUTSA_v10006460mg [MPK6]) by phosphorylation.
* EUTSA_v10025480mg [MEK1] activates EUTSA_v10001439mg [MPK6]/EUTSA_v10006460mg [MPK6] by phosphorylation.
* EUTSA_v10002103mg [CALM] group (EUTSA_v10002103mg [CALM], EUTSA_v10002700mg [CALM], EUTSA_v10005639mg [CALM], EUTSA_v10006295mg [CALM], EUTSA_v10014926mg [CALM], EUTSA_v10017373mg [CALM], EUTSA_v10019293mg [CALM], EUTSA_v10027976mg [CALM]) activates EUTSA_v10007165mg [MPK8]/EUTSA_v10020306mg [MPK8].
* EUTSA_v10007165mg [MPK8]/EUTSA_v10020306mg [MPK8] indirectly represses expression of EUTSA_v10003619mg [RBOH] group (EUTSA_v10003619mg [RBOH], EUTSA_v10006725mg [RBOH], EUTSA_v10006793mg [RBOH], EUTSA_v10012613mg [RBOH], EUTSA_v10012617mg [RBOH], EUTSA_v10023240mg [RBOH], EUTSA_v10024426mg [RBOH], EUTSA_v10024427mg [RBOH], EUTSA_v10028400mg [RBOH]).
* EUTSA_v10003619mg [RBOH] group indirectly induces expression of EUTSA_v10002544mg [OXI1].
* EUTSA_v10027723mg [MKK3] activates EUTSA_v10007165mg [MPK8]/EUTSA_v10020306mg [MPK8] by phosphorylation.
* EUTSA_v10021629mg [MKP2] inhibits EUTSA_v10002582mg [MPK3]/EUTSA_v10001439mg [MPK6]/EUTSA_v10006460mg [MPK6] by dephosphorylation.
* EUTSA_v10002128mg [EPF1_2]/EUTSA_v10009525mg [EPF1_2]/EUTSA_v10019790mg [EPF1_2] activates EUTSA_v10001898mg [ER]/EUTSA_v100036151m [ER]/EUTSA_v10012600mg [ER].
* EUTSA_v10001898mg [ER]/EUTSA_v100036151m [ER]/EUTSA_v10012600mg [ER] activates EUTSA_v10023253mg [YDA].
* EUTSA_v10023253mg [YDA] activates EUTSA_v10011588mg [MKK4_5]/EUTSA_v10021025mg [MKK4_5] by phosphorylation.
* EUTSA_v10002582mg [MPK3]/EUTSA_v10001439mg [MPK6]/EUTSA_v10006460mg [MPK6] inhibits EUTSA_v10013877mg [SPCH] by phosphorylation.

[Genes]
* EUTSA_v10000746mg: hypothetical protein [K13420; EC 2.7.11.1]
* EUTSA_v10024694mg: hypothetical protein [K13416; EC 2.7.10.1, 2.7.11.1]
* EUTSA_v10028523mg: hypothetical protein [K13414; EC 2.7.11.25]
* EUTSA_v10025480mg: hypothetical protein [K20602; EC 2.7.12.2]
* EUTSA_v10025531mg: hypothetical protein [K20603; EC 2.7.12.2]
* EUTSA_v10001502mg: hypothetical protein [K20600; EC 2.7.11.24]
* EUTSA_v10028737mg: hypothetical protein [K20600; EC 2.7.11.24]
* EUTSA_v10028738mg: hypothetical protein [K20600; EC 2.7.11.24]
* EUTSA_v10021464mg: hypothetical protein [K20725]
* EUTSA_v10016542mg: hypothetical protein [K13424]
* EUTSA_v10011588mg: hypothetical protein [K13413; EC 2.7.12.2]
* EUTSA_v10021025mg: hypothetical protein [K13413; EC 2.7.12.2]
* EUTSA_v10002582mg: hypothetical protein [K20536; EC 2.7.11.24]
* EUTSA_v10001439mg: hypothetical protein [K14512; EC 2.7.11.24]
* EUTSA_v10006460mg: hypothetical protein [K14512; EC 2.7.11.24]
* EUTSA_v10011634mg: hypothetical protein [K20557]
* EUTSA_v10002107mg: hypothetical protein [K13449]
* EUTSA_v10002159mg: hypothetical protein [K13449]
* EUTSA_v10011955mg: hypothetical protein [K13449]
* EUTSA_v10015461mg: hypothetical protein [K13449]
* EUTSA_v10022205mg: hypothetical protein [K13449]
* EUTSA_v10022888mg: hypothetical protein [K13449]
* EUTSA_v10022890mg: hypothetical protein [K13449]
* EUTSA_v10024051mg: hypothetical protein [K13449]
* EUTSA_v10026438mg: hypothetical protein [K13449]
* EUTSA_v10027251mg: hypothetical protein [K13449]
* EUTSA_v10027447mg: hypothetical protein [K13449]
* EUTSA_v10028843mg: hypothetical protein [K13425]
* EUTSA_v10025799mg: hypothetical protein [K13426]
* EUTSA_v10023115mg: hypothetical protein [K16224]
* EUTSA_v10005927mg: hypothetical protein [K20772; EC 4.4.1.14]
* EUTSA_v10007457mg: hypothetical protein [K20772; EC 4.4.1.14]
* EUTSA_v10028605mg: hypothetical protein [K20772; EC 4.4.1.14]
* EUTSA_v10002544mg: hypothetical protein [K20714; EC 2.7.11.1]
* EUTSA_v10004851mg: hypothetical protein [K00940; EC 2.7.4.6]
* EUTSA_v10009021mg: hypothetical protein [K00940; EC 2.7.4.6]
* EUTSA_v10028863mg: hypothetical protein [K00940; EC 2.7.4.6]
* EUTSA_v10029044mg: hypothetical protein [K00940; EC 2.7.4.6]
* EUTSA_v10006999mg: hypothetical protein [K20606; EC 2.7.11.25]
* EUTSA_v10020261mg: hypothetical protein [K20606; EC 2.7.11.25]
* EUTSA_v10023309mg: hypothetical protein [K20606; EC 2.7.11.25]
* EUTSA_v10016764mg: hypothetical protein [K13423]
* EUTSA_v10027723mg: hypothetical protein [K20607; EC 2.7.12.2]
* EUTSA_v10023530mg: hypothetical protein [K20535; EC 2.7.11.24]
* EUTSA_v10025533mg: hypothetical protein [K20537; EC 2.7.11.24]
* EUTSA_v10001362mg: hypothetical protein [K14509; EC 2.7.13.-]
* EUTSA_v10007018mg: hypothetical protein [K14509; EC 2.7.13.-]
* EUTSA_v10018186mg: hypothetical protein [K14509; EC 2.7.13.-]
* EUTSA_v10020114mg: hypothetical protein [K14509; EC 2.7.13.-]
* EUTSA_v10020124mg: hypothetical protein [K14509; EC 2.7.13.-]
* EUTSA_v10012708mg: hypothetical protein [K14510; EC 2.7.11.1]
* EUTSA_v10002087mg: hypothetical protein [K20726]
* EUTSA_v10010695mg: hypothetical protein [K20726]
* EUTSA_v10000758mg: hypothetical protein [K17686; EC 7.2.2.8]
* EUTSA_v10012640mg: hypothetical protein [K17686; EC 7.2.2.8]
* EUTSA_v10023234mg: hypothetical protein [K17686; EC 7.2.2.8]
* EUTSA_v10024339mg: hypothetical protein [K17686; EC 7.2.2.8]
* EUTSA_v10019452mg: hypothetical protein [K20604; EC 2.7.12.2]
* EUTSA_v10001938mg: hypothetical protein [K14514]
* EUTSA_v10005551mg: hypothetical protein [K14514]
* EUTSA_v10013166mg: hypothetical protein [K14514]
* EUTSA_v10015634mg: hypothetical protein [K14514]
* EUTSA_v10018327mg: hypothetical protein [K14514]
* EUTSA_v10020292mg: hypothetical protein [K14514]
* EUTSA_v10012456mg: hypothetical protein [K14513]
* EUTSA_v10000087mg: hypothetical protein [K14515]
* EUTSA_v10003828mg: hypothetical protein [K14515]
* EUTSA_v10023239mg: hypothetical protein [K20553; EC 3.1.13.-]
* EUTSA_v10008518mg: hypothetical protein [K14516]
* EUTSA_v10022374mg: hypothetical protein [K14516]
* EUTSA_v10000662mg: hypothetical protein [K20727]
* EUTSA_v10019394mg: hypothetical protein [K20727]
* EUTSA_v10019395mg: hypothetical protein [K20727]
* EUTSA_v10019396mg: hypothetical protein [K20727]
* EUTSA_v10019397mg: hypothetical protein [K20727]
* EUTSA_v10019398mg: hypothetical protein [K20727]
* EUTSA_v10019399mg: hypothetical protein [K20727]
* EUTSA_v10021149mg: hypothetical protein [K20547; EC 3.2.1.14]
* EUTSA_v10007075mg: hypothetical protein [K13422]
* EUTSA_v10001020mg: hypothetical protein [K14496]
* EUTSA_v10001220mg: hypothetical protein [K14496]
* EUTSA_v10002167mg: hypothetical protein [K14496]
* EUTSA_v10006254mg: hypothetical protein [K14496]
* EUTSA_v10008854mg: hypothetical protein [K14496]
* EUTSA_v10014719mg: hypothetical protein [K14496]
* EUTSA_v10014777mg: hypothetical protein [K14496]
* EUTSA_v10017534mg: hypothetical protein [K14496]
* EUTSA_v10017727mg: hypothetical protein [K14496]
* EUTSA_v10019704mg: hypothetical protein [K14496]
* EUTSA_v10026310mg: hypothetical protein [K14496]
* EUTSA_v10026898mg: hypothetical protein [K14496]
* EUTSA_v10028988mg: hypothetical protein [K14496]
* EUTSA_v10007386mg: hypothetical protein [K14497; EC 3.1.3.16]
* EUTSA_v10007705mg: hypothetical protein [K14497; EC 3.1.3.16]
* EUTSA_v10013567mg: hypothetical protein [K14497; EC 3.1.3.16]
* EUTSA_v10013611mg: hypothetical protein [K14497; EC 3.1.3.16]
* EUTSA_v10015875mg: hypothetical protein [K14497; EC 3.1.3.16]
* EUTSA_v10017797mg: hypothetical protein [K14497; EC 3.1.3.16]
* EUTSA_v10018441mg: hypothetical protein [K14497; EC 3.1.3.16]
* EUTSA_v10020827mg: hypothetical protein [K14497; EC 3.1.3.16]
* EUTSA_v10025224mg: hypothetical protein [K14497; EC 3.1.3.16]
* EUTSA_v10000225mg: hypothetical protein [K14498; EC 2.7.11.1]
* EUTSA_v10004469mg: hypothetical protein [K14498; EC 2.7.11.1]
* EUTSA_v10004481mg: hypothetical protein [K14498; EC 2.7.11.1]
* EUTSA_v10007985mg: hypothetical protein [K14498; EC 2.7.11.1]
* EUTSA_v10010481mg: hypothetical protein [K14498; EC 2.7.11.1]
* EUTSA_v10013967mg: hypothetical protein [K14498; EC 2.7.11.1]
* EUTSA_v10018818mg: hypothetical protein [K14498; EC 2.7.11.1]
* EUTSA_v10023544mg: hypothetical protein [K14498; EC 2.7.11.1]
* EUTSA_v10025616mg: hypothetical protein [K14498; EC 2.7.11.1]
* EUTSA_v10025907mg: hypothetical protein [K14498; EC 2.7.11.1]
* EUTSA_v10008116mg: hypothetical protein [K20716]
* EUTSA_v10016838mg: hypothetical protein [K20716]
* EUTSA_v10007472mg: hypothetical protein [K03781; EC 1.11.1.6]
* EUTSA_v10007795mg: hypothetical protein [K03781; EC 1.11.1.6]
* EUTSA_v10024932mg: hypothetical protein [K03781; EC 1.11.1.6]
* EUTSA_v10021629mg: hypothetical protein [K20551; EC 3.1.3.16, 3.1.3.48]
* EUTSA_v10007165mg: hypothetical protein [K20538; EC 2.7.11.24]
* EUTSA_v10020306mg: hypothetical protein [K20538; EC 2.7.11.24]
* EUTSA_v10002103mg: hypothetical protein [K02183]
* EUTSA_v10002700mg: hypothetical protein [K02183]
* EUTSA_v10005639mg: hypothetical protein [K02183]
* EUTSA_v10006295mg: hypothetical protein [K02183]
* EUTSA_v10014926mg: hypothetical protein [K02183]
* EUTSA_v10017373mg: hypothetical protein [K02183]
* EUTSA_v10019293mg: hypothetical protein [K02183]
* EUTSA_v10027976mg: hypothetical protein [K02183]
* EUTSA_v10003619mg: hypothetical protein [K13447; EC 1.6.3.-, 1.11.1.-]
* EUTSA_v10006725mg: hypothetical protein [K13447; EC 1.6.3.-, 1.11.1.-]
* EUTSA_v10006793mg: hypothetical protein [K13447; EC 1.6.3.-, 1.11.1.-]
* EUTSA_v10012613mg: hypothetical protein [K13447; EC 1.6.3.-, 1.11.1.-]
* EUTSA_v10012617mg: hypothetical protein [K13447; EC 1.6.3.-, 1.11.1.-]
* EUTSA_v10023240mg: hypothetical protein [K13447; EC 1.6.3.-, 1.11.1.-]
* EUTSA_v10024426mg: hypothetical protein [K13447; EC 1.6.3.-, 1.11.1.-]
* EUTSA_v10024427mg: hypothetical protein [K13447; EC 1.6.3.-, 1.11.1.-]
* EUTSA_v10028400mg: hypothetical protein [K13447; EC 1.6.3.-, 1.11.1.-]
* EUTSA_v10002128mg: hypothetical protein [K20729]
* EUTSA_v10009525mg: hypothetical protein [K20729]
* EUTSA_v10019790mg: hypothetical protein [K20729]
* EUTSA_v10001898mg: hypothetical protein [K20718; EC 2.7.11.1]
* EUTSA_v100036151m: hypothetical protein [K20718; EC 2.7.11.1]
* EUTSA_v10012600mg: hypothetical protein [K20718; EC 2.7.11.1]
* EUTSA_v10023253mg: hypothetical protein [K20717; EC 2.7.11.25]
* EUTSA_v10013877mg: hypothetical protein [K20558]
